Glutathione metabolism in endosymbiont of Riftia pachyptila (vent Ph05)

Class: Sulfur metabolism. Proteins placed by automatic annotation (unreviewed entries).

Member: gamma-glutamyltransferase (EC 2.3.2.2); glutathione gamma-glutamate hydrolase (EC 3.4.19.13). Genes: ggt2 (Rifp1Sym_ab00480, G2D9A9)
  an N-terminal (5-L-glutamyl)-[peptide] + an alpha-amino acid = 5-L-glutamyl amino acid + an N-terminal L-alpha-aminoacyl-[peptide] [RHEA:23904]
  an S-substituted glutathione + H2O = an S-substituted L-cysteinylglycine + L-glutamate [RHEA:59468]
  glutathione + H2O = L-cysteinylglycine + L-glutamate [RHEA:28807]
